Pathway: Benzoate degradation - Lutibacter profundi
KEGG pathway lut00362
Organism: Lutibacter profundi (Prokaryotes > Bacteria > Bacteroidota > Lutibacter)
Derived from the reference map by orthology, which does not show that the pathway is active here.
Class: Metabolism > Xenobiotics biodegradation and metabolism

Reactions:
  3-Oxoadipyl-CoA => Succinyl-CoA + Acetyl-CoA. Succinyl-CoA + Acetyl-CoA <=> CoA + 3-Oxoadipyl-CoA (R00829, EC 2.3.1.16). Catalysed by acetyl-CoA acyltransferase: Lupro_12855.
  3-Hydroxypimeloyl-CoA => 3-Oxopimeloyl-CoA. 3-Hydroxypimeloyl-CoA + NAD+ <=> 3-Oxopimeloyl-CoA + NADH + H+ (R05305, EC 1.1.1.35). Catalysed by 3-hydroxyacyl-CoA dehydrogenase: Lupro_12865.
  3-Oxopimeloyl-CoA => Glutaryl-CoA. 3-Oxopimeloyl-CoA + CoA <=> Glutaryl-CoA + Acetyl-CoA (R05586, EC 2.3.1.16). Catalysed by acetyl-CoA acyltransferase: Lupro_12855.
  Glutaryl-CoA => Crotonoyl-CoA. Glutaryl-CoA + Electron-transferring flavoprotein <=> Crotonoyl-CoA + Reduced electron-transferring flavoprotein + CO2 (R02488, EC 1.3.8.6). Catalysed by glutaryl-CoA dehydrogenase: Lupro_08725.
  (S)-3-Hydroxybutanoyl-CoA => Acetoacetyl-CoA. (S)-3-Hydroxybutanoyl-CoA + NADP+ <=> Acetoacetyl-CoA + NADPH + H+ (R01976, EC 1.1.1.157). Catalysed by 3-hydroxybutyryl-CoA dehydrogenase: Lupro_01225.
  Acetoacetyl-CoA => Acetyl-CoA. 2 Acetyl-CoA <=> CoA + Acetoacetyl-CoA (R00238, EC 2.3.1.16, 2.3.1.9). Catalysed by acetyl-CoA C-acetyltransferase: Lupro_00255; acetyl-CoA acyltransferase: Lupro_12855.
